AGORA2 Fusobacterium necrophorum subsp funduliforme Fnf 1007: Fatty acid synthesis
Organism: Fusobacterium necrophorum subsp funduliforme Fnf 1007
106 reactions and 18 genes.

1. 3-oxoacyl-[acyl-carrier-protein] synthase (n-C10:0) (3OAS100), EC 2.3.1.41
   H+ + Malonyl-[acyl-carrier protein] + Octanoyl-ACP (n-C8:0ACP) => 3-Oxodecanoyl-[acyl-carrier protein] + acyl carrier protein + CO2  (cytosol)
   Genes: HMPREF1127_RS02005 and HMPREF1127_RS01990

2. 3-oxoacyl-[acyl-carrier-protein] reductase (n-C10:0) (3OAR100), EC 1.1.1.100
   3-Oxodecanoyl-[acyl-carrier protein] + H+ + NADPH <=> (R)-3-Hydroxydecanoyl-[acyl-carrier protein] + NADP+  (cytosol)
   Genes: HMPREF1127_RS09600 or HMPREF1127_RS02355

3. acyl-[acyl-carrier-protein] synthetase  (n-C12:0) (AACPS7), EC 6.2.1.20
   acyl carrier protein + ATP + laurate => AMP + Dodecanoyl-ACP (n-C12:0ACP) + Diphosphate  (cytosol)

4. 3-oxoacyl-[acyl-carrier-protein] synthase (n-C14:0) (3OAS140), EC 2.3.1.41
   Dodecanoyl-ACP (n-C12:0ACP) + H+ + Malonyl-[acyl-carrier protein] => 3-Oxotetradecanoyl-[acyl-carrier protein] + acyl carrier protein + CO2  (cytosol)
   Genes: HMPREF1127_RS01990 and HMPREF1127_RS02005

5. 3-oxoacyl-[acyl-carrier-protein] reductase (n-C14:0) (3OAR140), EC 1.1.1.100
   3-Oxotetradecanoyl-[acyl-carrier protein] + H+ + NADPH <=> (R)-3-Hydroxytetradecanoyl-[acyl-carrier protein] + NADP+  (cytosol)
   Genes: HMPREF1127_RS09600 or HMPREF1127_RS02355

6. 10-methyl-undecanoyl-ACPmalonyl-[acyl-carrier-protein] C-acyltransferase (decarboxylating) (3OAS10M11), EC 2.3.1.41
   10-methyl-undecanoyl-ACP + H+ + Malonyl-[acyl-carrier protein] => 12-methyl-3-oxo-tridecanoyl-ACP + acyl carrier protein + CO2  (cytosol)
   Genes: HMPREF1127_RS02005 and HMPREF1127_RS01990

7. 12-methyl-3-oxo-tridecanoyl-ACPNADP+ oxidoreductase (3OAR12M13), EC 1.1.1.100
   12-methyl-3-oxo-tridecanoyl-ACP + H+ + NADPH <=> 12-methyl-3-hydroxy-tridecanoyl-ACP + NADP+  (cytosol)
   Genes: HMPREF1127_RS09600 or HMPREF1127_RS02355

8. 3-oxoacyl-[acyl-carrier-protein] synthase (n-C12:0) (3OAS120), EC 2.3.1.41
   Decanoyl-ACP (n-C10:0ACP) + H+ + Malonyl-[acyl-carrier protein] => 3-Oxododecanoyl-[acyl-carrier protein] + acyl carrier protein + CO2  (cytosol)
   Genes: HMPREF1127_RS02005 and HMPREF1127_RS01990

9. 3-oxoacyl-[acyl-carrier-protein] reductase (n-C12:0) (3OAR120), EC 1.1.1.100
   3-Oxododecanoyl-[acyl-carrier protein] + H+ + NADPH <=> (R)-3-Hydroxydodecanoyl-[acyl-carrier protein] + NADP+  (cytosol)
   Genes: HMPREF1127_RS09600 or HMPREF1127_RS02355

10. 12-methyl-tridecanoyl-ACPmalonyl-[acyl-carrier-protein] C-acyltransferase (decarboxylating) (3OAS12M13), EC 2.3.1.41
   12-methyl-tridecanoyl-ACP + H+ + Malonyl-[acyl-carrier protein] => 14-methyl-3-oxo-pentadecanoyl-ACP + acyl carrier protein + CO2  (cytosol)
   Genes: HMPREF1127_RS02005 and HMPREF1127_RS01990

11. 14-methyl-3-oxo-pentadecanoyl-ACPNADP+ oxidoreductase (3OAR14M15), EC 1.1.1.100
   14-methyl-3-oxo-pentadecanoyl-ACP + H+ + NADPH <=> 14-methyl-3-hydroxy-pentadecanoyl-ACP + NADP+  (cytosol)
   Genes: HMPREF1127_RS09600 or HMPREF1127_RS02355

12. 3-oxoacyl-[acyl-carrier-protein] synthase (n-C16:0) (3OAS160), EC 2.3.1.41
   H+ + Malonyl-[acyl-carrier protein] + Myristoyl-ACP (n-C14:0ACP) => 3-Oxohexadecanoyl-[acyl-carrier protein] + acyl carrier protein + CO2  (cytosol)
   Genes: HMPREF1127_RS02005 and HMPREF1127_RS01990

13. 3-oxoacyl-[acyl-carrier-protein] reductase (n-C16:0) (3OAR160), EC 1.1.1.100
   3-Oxohexadecanoyl-[acyl-carrier protein] + H+ + NADPH <=> R-3-hydroxypalmitoyl-[acyl-carrier protein] + NADP+  (cytosol)
   Genes: HMPREF1127_RS09600 or HMPREF1127_RS02355

14. 3-oxoacyl-[acyl-carrier-protein] synthase (n-C18:0) (3OAS180), EC 2.3.1.41
   H+ + Malonyl-[acyl-carrier protein] + Palmitoyl-ACP (n-C16:0ACP) => 3-Oxooctadecanoyl-[acyl-carrier protein] + acyl carrier protein + CO2  (cytosol)
   Genes: HMPREF1127_RS01990 and HMPREF1127_RS02005

15. 3-oxoacyl-[acyl-carrier-protein] reductase (n-C18:0) (3OAR180), EC 1.1.1.100
   3-Oxooctadecanoyl-[acyl-carrier protein] + H+ + NADPH <=> (R)-3-Hydroxyoctadecanoyl-[acyl-carrier protein] + NADP+  (cytosol)
   Genes: HMPREF1127_RS09600 or HMPREF1127_RS02355

16. 2-methylpropionyl-ACPmalonyl-[acyl-carrier-protein] C-acyltransferase (decarboxylating) (3OAS2M3), EC 2.3.1.41
   2-methylpropionyl-ACP,isobutyryl-ACP + H+ + Malonyl-[acyl-carrier protein] => 4-methyl-3-oxo-pentanoyl-ACP + acyl carrier protein + CO2  (cytosol)
   Genes: HMPREF1127_RS01990 and HMPREF1127_RS02005

17. 4-methyl-3-oxo-pentanoyl-ACPNADP+ oxidoreductase (3OAR4M5), EC 1.1.1.100
   4-methyl-3-oxo-pentanoyl-ACP + H+ + NADPH <=> 4-methyl-3-hydroxy-pentanoyl-ACP + NADP+  (cytosol)
   Genes: HMPREF1127_RS02355 or HMPREF1127_RS09600

18. 3-methylbutanoyl-ACPmalonyl-[acyl-carrier-protein] C-acyltransferase (decarboxylating) (3OAS3M4), EC 2.3.1.41
   3-methylbutanoyl-ACP,isovaleryl-ACP + H+ + Malonyl-[acyl-carrier protein] => 5-methyl-3-oxo-hexanoyl-ACP + acyl carrier protein + CO2  (cytosol)
   Genes: HMPREF1127_RS01990 and HMPREF1127_RS02005

19. 5-methyl-3-oxo-hexanoyl-ACPNADP+ oxidoreductase (3OAR5M6), EC 1.1.1.100
   5-methyl-3-oxo-hexanoyl-ACP + H+ + NADPH <=> 5-methyl-3-hydroxy-hexanoyl-ACP + NADP+  (cytosol)
   Genes: HMPREF1127_RS09600 or HMPREF1127_RS02355

20. 5-methyl-3-hydroxy-hexanoyl-ACP hydro-lyase (3HAD5M6), EC 4.2.1.59
   5-methyl-3-hydroxy-hexanoyl-ACP => 5-methyl-trans-hex-2-enoyl-ACP + H2O  (cytosol)

21. 5mthex2eACP[c][e]:nad[c]P+ oxidoreductase (A-specific) (EAR5M6), EC 1.3.1.10
   5-methyl-trans-hex-2-enoyl-ACP + H+ + NADPH => 5-methyl-hexanoyl-ACP + NADP+  (cytosol)

22. 5-methyl-hexanoyl-ACPmalonyl-[acyl-carrier-protein] C-acyltransferase (decarboxylating) (3OAS5M6), EC 2.3.1.41
   5-methyl-hexanoyl-ACP + H+ + Malonyl-[acyl-carrier protein] => 7-methyl-3-oxo-octanoyl-ACP + acyl carrier protein + CO2  (cytosol)
   Genes: HMPREF1127_RS02005 and HMPREF1127_RS01990

23. 7-methyl-3-oxo-octanoyl-ACPNADP+ oxidoreductase (3OAR7M8), EC 1.1.1.100
   7-methyl-3-oxo-octanoyl-ACP + H+ + NADPH <=> 7-methyl-3-hydroxy-octanoyl-ACP + NADP+  (cytosol)
   Genes: HMPREF1127_RS09600 or HMPREF1127_RS02355

24. 7-methyl-3-hydroxy-octanoyl-ACP hydro-lyase (3HAD7M8), EC 4.2.1.59
   7-methyl-3-hydroxy-octanoyl-ACP => 7-methyl-trans-oct-2-enoyl-ACP + H2O  (cytosol)

25. 7mtoct2eACP[c][e]:nad[c]P+ oxidoreductase (A-specific) (EAR7M8), EC 1.3.1.10
   7-methyl-trans-oct-2-enoyl-ACP + H+ + NADPH => 7-methyl-octanoyl-ACP + NADP+  (cytosol)

26. 7-methyl-octanoyl-ACPmalonyl-[acyl-carrier-protein] C-acyltransferase (decarboxylating) (3OAS7M8), EC 2.3.1.41
   7-methyl-octanoyl-ACP + H+ + Malonyl-[acyl-carrier protein] => 9-methyl-3-oxo-decanoyl-ACP + acyl carrier protein + CO2  (cytosol)
   Genes: HMPREF1127_RS02005 and HMPREF1127_RS01990

27. 9-methyl-3-oxo-decanoyl-ACPNADP+ oxidoreductase (3OAR9M10), EC 1.1.1.100
   9-methyl-3-oxo-decanoyl-ACP + H+ + NADPH <=> 9-methyl-3-hydroxy-decanoyl-ACP + NADP+  (cytosol)
   Genes: HMPREF1127_RS02355 or HMPREF1127_RS09600

28. 9-methyl-3-hydroxy-decanoyl-ACP hydro-lyase (3HAD9M10), EC 4.2.1.59
   9-methyl-3-hydroxy-decanoyl-ACP => 9-methyl-trans-dec-2-enoyl-ACP + H2O  (cytosol)

29. 9mtdec2eACP[c][e]:nad[c]P+ oxidoreductase (A-specific (EAR9M10), EC 1.3.1.10
   9-methyl-trans-dec-2-enoyl-ACP + H+ + NADPH => 9-methyl-decanoyl-ACP + NADP+  (cytosol)

30. 9-methyl-decanoyl-ACPmalonyl-[acyl-carrier-protein] C-acyltransferase (decarboxylating) (3OAS9M10), EC 2.3.1.41
   9-methyl-decanoyl-ACP + H+ + Malonyl-[acyl-carrier protein] => 11-methyl-3-oxo-dodecanoyl-ACP + acyl carrier protein + CO2  (cytosol)
   Genes: HMPREF1127_RS01990 and HMPREF1127_RS02005

31. 11-methyl-3-oxo-dodecanoyl-ACPNADP+ oxidoreductase (3OAR11M12), EC 1.1.1.100
   11-methyl-3-oxo-dodecanoyl-ACP + H+ + NADPH <=> 11-methyl-3-hydroxy-dodecanoyl-ACP + NADP+  (cytosol)
   Genes: HMPREF1127_RS02355 or HMPREF1127_RS09600

32. 11-methyl-3-hydroxy-dodecanoyl-ACP hydro-lyase (3HAD11M12), EC 4.2.1.59
   11-methyl-3-hydroxy-dodecanoyl-ACP => 11-methyl-trans-dodec-2-enoyl-ACP + H2O  (cytosol)

33. 11-methyl-trans-dodec-2-enoyl-ACPNAD+ oxidoreductase (A-specific) (EAR11M12x), EC 1.3.1.9
   11-methyl-trans-dodec-2-enoyl-ACP + H+ + NADH => 11-methyl-dodecanoyl-ACP + NAD+  (cytosol)

34. 11-methyl-dodecanoyl-ACPmalonyl-[acyl-carrier-protein] C-acyltransferase (decarboxylating) (3OAS11M12), EC 2.3.1.41
   11-methyl-dodecanoyl-ACP + H+ + Malonyl-[acyl-carrier protein] => 13-methyl-3-oxo-tetra-decanoyl-ACP + acyl carrier protein + CO2  (cytosol)
   Genes: HMPREF1127_RS01990 and HMPREF1127_RS02005

35. 13-methyl-3-oxo-tetra-decanoyl-ACPNADP+ oxidoreductase (3OAR13M14), EC 1.1.1.100
   13-methyl-3-oxo-tetra-decanoyl-ACP + H+ + NADPH <=> 13-methyl-3-hydroxy-tetra-decanoyl-ACP + NADP+  (cytosol)
   Genes: HMPREF1127_RS09600 or HMPREF1127_RS02355

36. 13-methyl-3-hydroxy-tetra-decanoyl-ACP hydro-lyase (3HAD13M14), EC 4.2.1.59
   13-methyl-3-hydroxy-tetra-decanoyl-ACP => 13-methyl-trans-tetra-dec-2-enoyl-ACP + H2O  (cytosol)

37. 13-methyl-trans-tetra-dec-2-enoyl-ACPNAD+ oxidoreductase (A-specific) (EAR13M14x), EC 1.3.1.9
   13-methyl-trans-tetra-dec-2-enoyl-ACP + H+ + NADH => 13-methyl-tetra-decanoyl-ACP + NAD+  (cytosol)

38. 13-methyl-tetra-decanoyl-ACPmalonyl-[acyl-carrier-protein] C-acyltransferase (decarboxylating) (3OAS13M14), EC 2.3.1.41
   13-methyl-tetra-decanoyl-ACP + H+ + Malonyl-[acyl-carrier protein] => 15-methyl-3-oxo-hexa-decanoyl-ACP + acyl carrier protein + CO2  (cytosol)
   Genes: HMPREF1127_RS02005 and HMPREF1127_RS01990

39. 15-methyl-3-oxo-hexa-decanoyl-ACPNADP+ oxidoreductase (3OAR15M16), EC 1.1.1.100
   15-methyl-3-oxo-hexa-decanoyl-ACP + H+ + NADPH <=> 15-methyl-3-hydroxy-hexa-decanoyl-ACP + NADP+  (cytosol)
   Genes: HMPREF1127_RS09600 or HMPREF1127_RS02355

40. 15-methyl-3-hydroxy-hexa-decanoyl-ACP hydro-lyase (3HAD15M16), EC 4.2.1.59
   15-methyl-3-hydroxy-hexa-decanoyl-ACP => 15-methyl-trans-hexa-dec-2-enoyl-ACP + H2O  (cytosol)

41. 15-methyl-trans-hexa-dec-2-enoyl-ACPNAD+ oxidoreductase (A-specific) (EAR15M16x), EC 1.3.1.9
   15-methyl-trans-hexa-dec-2-enoyl-ACP + H+ + NADH => 15-methyl-hexa-decanoyl-ACP + NAD+  (cytosol)

42. 4-methyl-3-oxo-hexanoyl-ACPmalonyl-[acyl-carrier-protein] C-acyltransferase (decarboxylating) (3OAS4M3O6), EC 2.3.1.41
   2-methylbutanoyl-ACP,2-methylbutyryl-ACP + H+ + Malonyl-[acyl-carrier protein] => 4-methyl-3-oxo-hexanoyl-ACP + acyl carrier protein + CO2  (cytosol)
   Genes: HMPREF1127_RS02005 and HMPREF1127_RS01990

43. 4-methyl-3-oxo-hexanoyl-ACPNADP+ oxidoreductase (3OAR4M6), EC 1.1.1.100
   4-methyl-3-oxo-hexanoyl-ACP + H+ + NADPH <=> 4-methyl-3-hydroxy-hexanoyl-ACP + NADP+  (cytosol)
   Genes: HMPREF1127_RS02355 or HMPREF1127_RS09600

44. 4-methyl-3-hydroxy-hexanoyl-ACP hydro-lyase (3HAD4M6), EC 4.2.1.59
   4-methyl-3-hydroxy-hexanoyl-ACP => 4-methyl-trans-hex-2-enoyl-ACP + H2O  (cytosol)

45. 4mthex2eACP[c][e]:nad[c]P+ oxidoreductase (A-specific) (EAR4M6), EC 1.3.1.10
   4-methyl-trans-hex-2-enoyl-ACP + H+ + NADPH => 4-methyl-hexanoyl-ACP + NADP+  (cytosol)

46. 4-methyl-hexanoyl-ACPmalonyl-[acyl-carrier-protein] C-acyltransferase (decarboxylating) (3OAS4M6), EC 2.3.1.41
   4-methyl-hexanoyl-ACP + H+ + Malonyl-[acyl-carrier protein] => 6-methyl-3-oxo-octanoyl-ACP + acyl carrier protein + CO2  (cytosol)
   Genes: HMPREF1127_RS02005 and HMPREF1127_RS01990

47. 6-methyl-3-oxo-octanoyl-ACPNADP+ oxidoreductase (3OAR6M8), EC 1.1.1.100
   6-methyl-3-oxo-octanoyl-ACP + H+ + NADPH <=> 6-methyl-3-hydroxy-octanoyl-ACP + NADP+  (cytosol)
   Genes: HMPREF1127_RS09600 or HMPREF1127_RS02355

48. 6-methyl-3-hydroxy-octanoyl-ACP hydro-lyase (3HAD6M8), EC 4.2.1.59
   6-methyl-3-hydroxy-octanoyl-ACP => 6-methyl-trans-oct-2-enoyl-ACP + H2O  (cytosol)

49. 6mtoct2eACP[c][e]:nad[c]P+ oxidoreductase (A-specific) (EAR6M8), EC 1.3.1.10
   6-methyl-trans-oct-2-enoyl-ACP + H+ + NADPH => 6-methyl-octanoyl-ACP + NADP+  (cytosol)

50. 6-methyl-octanoyl-ACPmalonyl-[acyl-carrier-protein] C-acyltransferase (decarboxylating) (3OAS6M8), EC 2.3.1.41
   6-methyl-octanoyl-ACP + H+ + Malonyl-[acyl-carrier protein] => 8-methyl-3-oxo-decanoyl-ACP + acyl carrier protein + CO2  (cytosol)
   Genes: HMPREF1127_RS01990 and HMPREF1127_RS02005

51. 8-methyl-3-oxo-decanoyl-ACPNADP+ oxidoreductase (3OAR8M10), EC 1.1.1.100
   8-methyl-3-oxo-decanoyl-ACP + H+ + NADPH <=> 8-methyl-3-hydroxy-decanoyl-ACP + NADP+  (cytosol)
   Genes: HMPREF1127_RS02355 or HMPREF1127_RS09600

52. 8-methyl-3-hydroxy-decanoyl-ACP hydro-lyase (3HAD8M10), EC 4.2.1.59
   8-methyl-3-hydroxy-decanoyl-ACP => 8-methyl-trans-dec-2-enoyl-ACP + H2O  (cytosol)

53. 8mtdec2eACP[c][e]:nad[c]P+ oxidoreductase (A-specific) (EAR8M10), EC 1.3.1.10
   8-methyl-trans-dec-2-enoyl-ACP + H+ + NADPH => 8-methyl-decanoyl-ACP + NADP+  (cytosol)

54. 8-methyl-decanoyl-ACPmalonyl-[acyl-carrier-protein] C-acyltransferase (decarboxylating) (3OAS8M10), EC 2.3.1.41
   8-methyl-decanoyl-ACP + H+ + Malonyl-[acyl-carrier protein] => 10-methyl-3-oxo-dodecanoyl-ACP + acyl carrier protein + CO2  (cytosol)
   Genes: HMPREF1127_RS02005 and HMPREF1127_RS01990

55. 10-methyl-3-oxo-dodecanoyl-ACPNADP+ oxidoreductase (3OAR10M12), EC 1.1.1.100
   10-methyl-3-oxo-dodecanoyl-ACP + H+ + NADPH <=> 10-methyl-3-hydroxy-dodecanoyl-ACP + NADP+  (cytosol)
   Genes: HMPREF1127_RS09600 or HMPREF1127_RS02355

56. 10-methyl-3-hydroxy-dodecanoyl-ACP hydro-lyase (3HAD10M12), EC 4.2.1.59
   10-methyl-3-hydroxy-dodecanoyl-ACP => 10-methyl-trans-dodec-2-enoyl-ACP + H2O  (cytosol)

57. 10mtddec2eACP[c][e]:nad[c]P+ oxidoreductase (A-specific) (EAR10M12), EC 1.3.1.10
   10-methyl-trans-dodec-2-enoyl-ACP + H+ + NADPH => 10-methyl-dodecanoyl-ACP + NADP+  (cytosol)

58. 10-methyl-dodecanoyl-ACPmalonyl-[acyl-carrier-protein] C-acyltransferase (decarboxylating) (3OAS10M12), EC 2.3.1.41
   10-methyl-dodecanoyl-ACP + H+ + Malonyl-[acyl-carrier protein] => 12-methyl-3-oxo-tetra-decanoyl-ACP + acyl carrier protein + CO2  (cytosol)
   Genes: HMPREF1127_RS01990 and HMPREF1127_RS02005

59. 12-methyl-3-oxo-tetra-decanoyl-ACPNADP+ oxidoreductase (3OAR12M14), EC 1.1.1.100
   12-methyl-3-oxo-tetra-decanoyl-ACP + H+ + NADPH <=> 12-methyl-3-hydroxy-tetra-decanoyl-ACP + NADP+  (cytosol)
   Genes: HMPREF1127_RS02355 or HMPREF1127_RS09600

60. 12-methyl-3-hydroxy-tetra-decanoyl-ACP hydro-lyase (3HAD12M14), EC 4.2.1.59
   12-methyl-3-hydroxy-tetra-decanoyl-ACP => 12-methyl-trans-tetra-dec-2-enoyl-ACP + H2O  (cytosol)

61. 12-methyl-trans-tetra-dec-2-enoyl-ACPNAD+ oxidoreductase (A-specific) (EAR12M14x), EC 1.3.1.9
   12-methyl-trans-tetra-dec-2-enoyl-ACP + H+ + NADH => 12-methyl-tetra-decanoyl-ACP + NAD+  (cytosol)

62. 12-methyl-tetra-decanoyl-ACPmalonyl-[acyl-carrier-protein] C-acyltransferase (decarboxylating) (3OAS12M14), EC 2.3.1.41
   12-methyl-tetra-decanoyl-ACP + H+ + Malonyl-[acyl-carrier protein] => 14-methyl-3-oxo-hexa-decanoyl-ACP + acyl carrier protein + CO2  (cytosol)
   Genes: HMPREF1127_RS02005 and HMPREF1127_RS01990

63. 14-methyl-3-oxo-hexa-decanoyl-ACPNADP+ oxidoreductase (3OAR14M16), EC 1.1.1.100
   14-methyl-3-oxo-hexa-decanoyl-ACP + H+ + NADPH <=> 14-methyl-3-hydroxy-hexa-decanoyl-ACP + NADP+  (cytosol)
   Genes: HMPREF1127_RS09600 or HMPREF1127_RS02355

64. 14-methyl-3-hydroxy-hexa-decanoyl-ACP hydro-lyase (3HAD14M16), EC 4.2.1.59
   14-methyl-3-hydroxy-hexa-decanoyl-ACP => 14-methyl-trans-hexa-dec-2-enoyl-ACP + H2O  (cytosol)

65. 14-methyl-trans-hexa-dec-2-enoyl-ACPNAD+ oxidoreductase (A-specific) (EAR14M16x), EC 1.3.1.9
   14-methyl-trans-hexa-dec-2-enoyl-ACP + H+ + NADH => 14-methyl-hexa-decanoyl-ACP + NAD+  (cytosol)

66. 4-methyl-pentanoyl-ACPmalonyl-[acyl-carrier-protein] C-acyltransferase (decarboxylating) (3OAS4M5), EC 2.3.1.41
   4-methyl-pentanoyl-ACP + H+ + Malonyl-[acyl-carrier protein] => 6-methyl-3-oxo-heptanoyl-ACP + acyl carrier protein + CO2  (cytosol)
   Genes: HMPREF1127_RS02005 and HMPREF1127_RS01990

67. 6-methyl-3-oxo-heptanoyl-ACPNADP+ oxidoreductase (3OAR6M7), EC 1.1.1.100
   6-methyl-3-oxo-heptanoyl-ACP + H+ + NADPH <=> 6-methyl-3-hydroxy-heptanoyl-ACP + NADP+  (cytosol)
   Genes: HMPREF1127_RS02355 or HMPREF1127_RS09600

68. 3-oxoacyl-[acyl-carrier-protein] synthase (n-C6:0) (3OAS60), EC 2.3.1.41
   Butyryl-ACP (n-C4:0ACP) + H+ + Malonyl-[acyl-carrier protein] => 3-Oxohexanoyl-[acyl-carrier protein] + acyl carrier protein + CO2  (cytosol)
   Genes: HMPREF1127_RS01990 and HMPREF1127_RS02005

69. 3-oxoacyl-[acyl-carrier-protein] reductase (n-C6:0) (3OAR60), EC 1.1.1.100
   3-Oxohexanoyl-[acyl-carrier protein] + H+ + NADPH <=> (R)-3-Hydroxyhexanoyl-[acyl-carrier protein] + NADP+  (cytosol)
   Genes: HMPREF1127_RS09600 or HMPREF1127_RS02355

70. 6-methyl-heptanoyl-ACPmalonyl-[acyl-carrier-protein] C-acyltransferase (decarboxylating) (3OAS6M7), EC 2.3.1.41
   6-methyl-heptanoyl-ACP + H+ + Malonyl-[acyl-carrier protein] => 8-methyl-3-oxo-nonanoyl-ACP + acyl carrier protein + CO2  (cytosol)
   Genes: HMPREF1127_RS02005 and HMPREF1127_RS01990

71. 8-methyl-3-oxo-nonanoyl-ACPNADP+ oxidoreductase (3OAR8M9), EC 1.1.1.100
   8-methyl-3-oxo-nonanoyl-ACP + H+ + NADPH <=> 8-methyl-3-hydroxy-nonanoyl-ACP + NADP+  (cytosol)
   Genes: HMPREF1127_RS02355 or HMPREF1127_RS09600

72. 3-oxoacyl-[acyl-carrier-protein] synthase (n-C8:0) (3OAS80), EC 2.3.1.41
   H+ + Hexanoyl-ACP (n-C6:0ACP) + Malonyl-[acyl-carrier protein] => 3-Oxooctanoyl-[acyl-carrier protein] + acyl carrier protein + CO2  (cytosol)
   Genes: HMPREF1127_RS01990 and HMPREF1127_RS02005

73. 3-oxoacyl-[acyl-carrier-protein] reductase (n-C8:0) (3OAR80), EC 1.1.1.100
   3-Oxooctanoyl-[acyl-carrier protein] + H+ + NADPH <=> (R)-3-Hydroxyoctanoyl-[acyl-carrier protein] + NADP+  (cytosol)
   Genes: HMPREF1127_RS02355 or HMPREF1127_RS09600

74. 8-methyl-nonanoyl-ACPmalonyl-[acyl-carrier-protein] C-acyltransferase (decarboxylating) (3OAS8M9), EC 2.3.1.41
   8-methyl-nonanoyl-ACP + H+ + Malonyl-[acyl-carrier protein] => 10-methyl-3-oxo-undecanoyl-ACP + acyl carrier protein + CO2  (cytosol)
   Genes: HMPREF1127_RS02005 and HMPREF1127_RS01990

75. 10-methyl-3-oxo-undecanoyl-ACPNADP+ oxidoreductase (3OAR10M11), EC 1.1.1.100
   10-methyl-3-oxo-undecanoyl-ACP + H+ + NADPH <=> 10-methyl-3-hydroxy-undecanoyl-ACP + NADP+  (cytosol)
   Genes: HMPREF1127_RS02355 or HMPREF1127_RS09600

76. 3-hydroxyacyl-CoA dehydratase (3-hydroxyisobutyryl-CoA) (ECOAH12), EC 4.2.1.17
   2-Methylprop-2-enoyl-CoA + H2O => (S)-3-Hydroxyisobutyryl-CoA  (cytosol)
   Genes: WP_005963477.1 or WP_005960596.1 or WP_005954850.1 or WP_005963708.1

77. 3-hydroxyacyl-CoA ((R)-3-hydroxybutanoyl-CoA) (ECOAH1R), EC 4.2.1.55
   (R)-3-hydroxybutanoyl-CoA(4-) <=> crotonoyl-CoA(4-) + H2O  (cytosol)
   Genes: HMPREF1127_RS07245 or HMPREF1127_RS02150 or HMPREF1127_RS07210 or HMPREF1127_RS08170 or HMPREF1127_RS07215

78. 3-hydroxyacyl-CoA dehydratase (3-hydroxybutanoyl-CoA) (ECOAH1), EC 4.2.1.17
   (S)-3-hydroxybutanoyl-CoA(4-) <=> crotonoyl-CoA(4-) + H2O  (cytosol)
   Genes: WP_005963477.1 or WP_005960596.1 or WP_005954850.1 or WP_005963708.1

79. 2-Methylprop-2-enoyl-CoA (2-Methylbut-2-enoyl-CoA) (ECOAH9), EC 4.2.1.17
   2-methylcrotonoyl-CoA(4-) + H2O <=> (2S,3S)-3-hydroxy-2-methylbutanoyl-CoA(4-)  (cytosol)
   Genes: WP_005963708.1 or WP_005954850.1 or WP_005960596.1 or WP_005963477.1

80. 3-hydroxyacyl-CoA dehydrogenase (2-Methylacetoacetyl-CoA) (HACD9), EC 1.1.1.35
   (2S,3S)-3-hydroxy-2-methylbutanoyl-CoA(4-) + NAD+ <=> 2-methylacetoacetyl-CoA(4-) + H+ + NADH  (cytosol)
   Genes: (HMPREF1127_RS08175 and unknown gene) or HMPREF1127_RS08175

81. Fatty-Acid- Coenzyme A Ligase (Tetradecanoate) (FACOAL140i), EC 6.2.1.3
   ATP + CoA + tetradecanoate (n-C14:0) => AMP + Diphosphate + Tetradecanoyl-CoA (n-C14:0CoA)  (cytosol)
   Genes: WP_005960584.1 or HMPREF1127_RS08545 or WP_005963868.1 or HMPREF1127_RS02700

82. C160 Fatty Acid Activation (FACOAL160i), EC 6.2.1.3
   ATP + CoA + Hexadecanoate (n-C16:0) => AMP + Palmitoyl-CoA (n-C16:0CoA) + Diphosphate  (cytosol)
   Genes: WP_005960584.1 or HMPREF1127_RS08545 or WP_005963868.1 or HMPREF1127_RS02700

83. Fatty-Acid- Coenzyme A Ligase (Hexadecenoate) (FACOAL161)
   ATP + CoA + Hexadecenoate (n-C16:1) <=> AMP + Hexadecenoyl-CoA (n-C16:1CoA) + Diphosphate  (cytosol)
   Genes: HMPREF1127_RS02700 or WP_005963868.1 or HMPREF1127_RS08545 or WP_005960584.1

84. C180 Fatty Acid Activation (FACOAL180i), EC 6.2.1.3
   ATP + CoA + octadecanoate (n-C18:0) => AMP + Diphosphate + Stearoyl-CoA (n-C18:0CoA)  (cytosol)
   Genes: WP_005960584.1 or HMPREF1127_RS08545 or WP_005963868.1 or HMPREF1127_RS02700

85. C181 Fatty Acid Activation (FACOAL181i), EC 6.2.1.3
   ATP + CoA + octadecenoate (n-C18:1) => AMP + Octadecenoyl-CoA (n-C18:1CoA) + Diphosphate  (cytosol)
   Genes: WP_005960584.1 or WP_005963868.1 or HMPREF1127_RS08545 or HMPREF1127_RS02700

86. fatty-acid--CoA ligase (ANTEISO15) (FACOALAI15), EC 6.2.1.3
   ATP + CoA + Fatty acid (Anteiso-C15:0) <=> fa4coa,Anteiso-C15:0 CoA Anteisopentadecanoyl-CoA + AMP + Diphosphate  (cytosol)
   Genes: WP_005960584.1 or HMPREF1127_RS02700 or HMPREF1127_RS08545 or WP_005963868.1

87. fatty-acid--CoA ligase (ANTEISO17) (FACOALAI17), EC 6.2.1.3
   ATP + CoA + Fatty acid (Anteiso-C17:0) <=> fa12coa,Anteiso-C17:0 CoA Anteisoheptadecanoyl-CoA + AMP + Diphosphate  (cytosol)
   Genes: HMPREF1127_RS02700 or HMPREF1127_RS08545 or WP_005963868.1 or WP_005960584.1

88. fatty-acid--CoA ligase (ISO14) (FACOALI14), EC 6.2.1.3
   ATP + CoA + Fatty acid (Iso-C14:0) <=> AMP + fa1coa,Iso-C14:0 CoA Isotetradecanoyl-CoA + Diphosphate  (cytosol)
   Genes: HMPREF1127_RS08545 or WP_005963868.1 or HMPREF1127_RS02700 or WP_005960584.1

89. fatty-acid--CoA ligase (ISO15) (FACOALI15), EC 6.2.1.3
   ATP + CoA + Fatty acid (Iso-C15:0) <=> AMP + fa3coa,Iso-C15:0 CoA Isopentadecanoyl-CoA + Diphosphate  (cytosol)
   Genes: HMPREF1127_RS08545 or WP_005963868.1 or HMPREF1127_RS02700 or WP_005960584.1

90. fatty-acid--CoA ligase (ISO16) (FACOALI16), EC 6.2.1.3
   ATP + CoA + Fatty acid (iso-C16:0) <=> AMP + fa6coa,Iso-C16:0 CoA Isohexadecanoyl-CoA + Diphosphate  (cytosol)
   Genes: WP_005960584.1 or HMPREF1127_RS02700 or HMPREF1127_RS08545 or WP_005963868.1

91. fatty-acid--CoA ligase (ISO17) (FACOALI17), EC 6.2.1.3
   ATP + CoA + Fatty acid (Iso-C17:0) <=> AMP + fa11coa, Iso-C17:0 CoA Isoheptadecanoyl-CoA + Diphosphate  (cytosol)
   Genes: HMPREF1127_RS02700 or WP_005963868.1 or HMPREF1127_RS08545 or WP_005960584.1

92. 3-hydroxyacyl-CoA dehydrogenase (acetoacetyl-CoA) (HACD1), EC 1.1.1.35
   Acetoacetyl-CoA + H+ + NADH <=> (S)-3-hydroxybutanoyl-CoA(4-) + NAD+  (cytosol)
   Genes: (unknown gene and HMPREF1127_RS08175) or HMPREF1127_RS08175

93. 3-hydroxyacyl-CoA dehydrogenase (3-oxohexanoyl-CoA) (HACD2), EC 1.1.1.35
   3-Oxohexanoyl-CoA + H+ + NADH <=> (S)-3-Hydroxyhexanoyl-CoA + NAD+  (cytosol)
   Genes: (unknown gene and HMPREF1127_RS08175) or HMPREF1127_RS08175

94. 3-hydroxyacyl-CoA dehydrogenase (3-oxooctanoyl-CoA) (HACD3), EC 1.1.1.35
   3-Oxooctanoyl-CoA + H+ + NADH <=> (S)-3-Hydroxyoctanoyl-CoA + NAD+  (cytosol)
   Genes: (HMPREF1127_RS08175 and unknown gene) or HMPREF1127_RS08175

95. 3-hydroxyacyl-CoA dehydratase (3-hydroxyoctanoyl-CoA) (ECOAH3), EC 4.2.1.17
   (S)-3-Hydroxyoctanoyl-CoA <=> H2O + trans-Oct-2-enoyl-CoA  (cytosol)
   Genes: WP_005963477.1 or WP_005960596.1 or WP_005954850.1 or WP_005963708.1

96. 3-hydroxyacyl-CoA dehydrogenase (3-oxodecanoyl-CoA) (HACD4), EC 1.1.1.35
   3-Oxodecanoyl-CoA + H+ + NADH <=> (S)-3-Hydroxydecanoyl-CoA + NAD+  (cytosol)
   Genes: (unknown gene and HMPREF1127_RS08175) or HMPREF1127_RS08175

97. 3-hydroxyacyl-CoA dehydratase (3-hydroxydecanoyl-CoA) (ECOAH4), EC 4.2.1.17
   (S)-3-Hydroxydecanoyl-CoA <=> trans-Dec-2-enoyl-CoA + H2O  (cytosol)
   Genes: WP_005963708.1 or WP_005954850.1 or WP_005963477.1 or WP_005960596.1

98. 3-hydroxyacyl-CoA dehydrogenase (3-oxododecanoyl-CoA) (HACD5), EC 1.1.1.35
   3-Oxododecanoyl-CoA + H+ + NADH <=> (S)-3-Hydroxydodecanoyl-CoA + NAD+  (cytosol)
   Genes: (HMPREF1127_RS08175 and unknown gene) or HMPREF1127_RS08175

99. 3-hydroxyacyl-CoA dehydratase (3-hydroxydodecanoyl-CoA) (ECOAH5), EC 4.2.1.17
   (S)-3-Hydroxydodecanoyl-CoA <=> trans-Dodec-2-enoyl-CoA + H2O  (cytosol)
   Genes: WP_005963477.1 or WP_005960596.1 or WP_005954850.1 or WP_005963708.1

100. 3-hydroxyacyl-CoA dehydrogenase (3-oxotetradecanoyl-CoA) (HACD6), EC 1.1.1.35
   3-Oxotetradecanoyl-CoA + H+ + NADH <=> (S)-3-Hydroxytetradecanoyl-CoA + NAD+  (cytosol)
   Genes: (HMPREF1127_RS08175 and unknown gene) or HMPREF1127_RS08175

101. 3-hydroxyacyl-CoA dehydratase (3-hydroxytetradecanoyl-CoA) (ECOAH6), EC 4.2.1.17
   (S)-3-Hydroxytetradecanoyl-CoA <=> H2O + trans-Tetradec-2-enoyl-CoA  (cytosol)
   Genes: WP_005963477.1 or WP_005960596.1 or WP_005954850.1 or WP_005963708.1

102. 3-hydroxyacyl-CoA dehydrogenase (3-oxohexadecanoyl-CoA) (HACD7), EC 1.1.1.35
   3-oxopalmitoyl-CoA(4-) + H+ + NADH <=> (S)-3-Hydroxyhexadecanoyl-CoA + NAD+  (cytosol)
   Genes: (HMPREF1127_RS08175 and unknown gene) or HMPREF1127_RS08175

103. 3-hydroxyacyl-CoA dehydratase (3-hydroxyhexadecanoyl-CoA) (ECOAH7), EC 4.2.1.17
   (S)-3-Hydroxyhexadecanoyl-CoA <=> H2O + trans-Hexadec-2-enoyl-CoA  (cytosol)
   Genes: WP_005960596.1 or WP_005963477.1 or WP_005954850.1 or WP_005963708.1

104. 3-hydroxyadipyl-CoA dehydrogenase (NADH) (HADPCOADH3), EC 1.1.1.35
   (3S)-3-Hydroxyadipyl-CoA + NAD+ => H+ + NADH + 3-Oxoadipyl-CoA  (cytosol)
   Genes: (unknown gene and HMPREF1127_RS08175) or HMPREF1127_RS08175

105. beta-ketoacyl-ACP synthase (KAS14), EC 2.3.1.41
   Acetyl-ACP + H+ + Malonyl-[acyl-carrier protein] => acyl carrier protein + Acetoacetyl-ACP + CO2  (cytosol)
   Genes: HMPREF1127_RS02005 and HMPREF1127_RS01990

106. 3-oxoacyl-[acyl-carrier-protein] reductase (n-C4:0) (3OAR40), EC 1.1.1.100
   Acetoacetyl-ACP + H+ + NADPH <=> (3R)-3-Hydroxyacyl-[acyl-carrier protein] + NADP+  (cytosol)
   Genes: HMPREF1127_RS02355 or HMPREF1127_RS09600

Genes: HMPREF1127_RS09600, HMPREF1127_RS02355, HMPREF1127_RS02005, HMPREF1127_RS01990, WP_005963477.1, WP_005960596.1, WP_005954850.1, WP_005963708.1, HMPREF1127_RS07245, HMPREF1127_RS02150, HMPREF1127_RS07210, HMPREF1127_RS08170, HMPREF1127_RS07215, WP_005960584.1, HMPREF1127_RS08545, WP_005963868.1, HMPREF1127_RS02700, HMPREF1127_RS08175